L-lysine biosynthesis via DAP pathway in Legionella rubrilucens

Class: Amino-acid biosynthesis. Proteins placed by automatic annotation (unreviewed entries).

Sub-pathway: (S)-tetrahydrodipicolinate from L-aspartate
Step 2 of 4: aspartate-semialdehyde dehydrogenase (EC 1.2.1.11). Genes: asd (Lrub_0967, A0A0W0XV61)
  L-aspartate 4-semialdehyde + phosphate + NADP(+) = 4-phospho-L-aspartate + NADPH + H(+) [RHEA:24284]
Step 3 of 4: 4-hydroxy-tetrahydrodipicolinate synthase (EC 4.3.3.7). Genes: dapA (Lrub_2098, A0A0W0XRC1)
  L-aspartate 4-semialdehyde + pyruvate = (2S,4S)-4-hydroxy-2,3,4,5-tetrahydrodipicolinate + H2O + H(+) [RHEA:34171]
Step 4 of 4: 4-hydroxy-tetrahydrodipicolinate reductase (EC 1.17.1.8). Genes: dapB (Lrub_2838, A0A0W0XN44)
  (S)-2,3,4,5-tetrahydrodipicolinate + NADP(+) + H2O = (2S,4S)-4-hydroxy-2,3,4,5-tetrahydrodipicolinate + NADPH + H(+) [RHEA:35331]
  (S)-2,3,4,5-tetrahydrodipicolinate + NAD(+) + H2O = (2S,4S)-4-hydroxy-2,3,4,5-tetrahydrodipicolinate + NADH + H(+) [RHEA:35323]

Sub-pathway: LL-2,6-diaminopimelate from (S)-tetrahydrodipicolinate (succinylase route)
Step 1 of 3: 2,3,4,5-tetrahydropyridine-2,6-dicarboxylate N-succinyltransferase (EC 2.3.1.117). Genes: dapD (Lrub_1253, A0A0W0XWL6)
  (S)-2,3,4,5-tetrahydrodipicolinate + succinyl-CoA + H2O = (S)-2-succinylamino-6-oxoheptanedioate + CoA [RHEA:17325]
Step 3 of 3: succinyl-diaminopimelate desuccinylase (EC 3.5.1.18). Genes: dapE (Lrub_1252, A0A0W0XW90)
  N-succinyl-(2S,6S)-2,6-diaminopimelate + H2O = (2S,6S)-2,6-diaminopimelate + succinate [RHEA:22608]

Sub-pathway: DL-2,6-diaminopimelate from LL-2,6-diaminopimelate
Step 1 of 1: diaminopimelate epimerase (EC 5.1.1.7). Genes: dapF (Lrub_2464, A0A0W0XMM8)
  (2S,6S)-2,6-diaminopimelate = meso-2,6-diaminopimelate [RHEA:15393]

Not placed at a step:
Other members. Genes: lysAC (Lrub_1101, A0A0W0XWS3)
